A KEGG organism pathway
Organism: Aspergillus clavatus (Eukaryotes > Fungi > Ascomycetes > Eurotiomycetes)
Projected from a reference pathway through KEGG orthologs, so not all of it need apply to this organism.

Genes
- ACLA_011590: triglyceride lipase-cholesterol esterase, putative [K01052; EC 3.1.1.13]
- ACLA_042270: alpha/beta hydrolase, putative [K01054; EC 3.1.1.23]
- ACLA_002010: GTP cyclohydrolase I, putative [K01495; EC 3.5.4.16]
- ACLA_062170: aromatic-L-amino-acid decarboxylase [K01593; EC 4.1.1.28, 4.1.1.105]
- ACLA_095420: glycogen synthase kinase (Skp1), putative [K03083; EC 2.7.11.26]
- ACLA_027170: molecular chaperone Hsp70 [K03283]
- ACLA_057260: Hsp70 chaperone (HscA), putative [K03283]
- ACLA_000990: molecular chaperone Mod-E/Hsp90 [K04079]
- ACLA_086060: MAP kinase MpkB/Fus3 [K04371; EC 2.7.11.24]
- ACLA_015240: G protein complex beta subunit SfaD [K04536]
- ACLA_022330: G-protein complex alpha subunit GpaA/FadA [K04630]
- ACLA_022530: G protein complex alpha subunit GpaB [K04630]
- ACLA_091130: histone deacetylase RpdA [K06067; EC 3.5.1.98]
- ACLA_069300: TOR pathway phosphatidylinositol 3-kinase TorA, putative [K07203; EC 2.7.11.1]
- ACLA_024600: tubulin beta chain [K07375]
- ACLA_046030: tubulin beta chain [K07375]
- ACLA_068140: RNA polymerase II holoenzyme/mediator complex component Rgr1, putative [K15156]

The pathway described above: map04900 - Aspergillus clavatus
KEGG pathway act04900
